Pathway: Carbon fixation pathways in prokaryotes - Caloranaerobacter azorensis
KEGG pathway cazo00720
Organism: Caloranaerobacter azorensis (Prokaryotes > Bacteria > other Bacillota > Caloranaerobacter)
The steps and any description are KEGG's general ones. This genome's genes are matched to them by orthology.
Class: Metabolism > Energy metabolism

Phosphate acetyltransferase-acetate kinase pathway, acetyl-CoA => acetate (module M00579, complete in this genome)
1) Acetyl-CoA <=> Acetyl phosphate. Acetyl-CoA + Orthophosphate <=> CoA + Acetyl phosphate (R00230, EC 2.3.1.8). Catalysed by putative phosphotransacetylase: G3A45_05055.
2) Acetyl phosphate <=> Acetate. ATP + Acetate <=> ADP + Acetyl phosphate (R00315, EC 2.7.2.1). Catalysed by acetate kinase: G3A45_02260.

Further reactions
  Acetyl-CoA => Malonyl-CoA. ATP + Acetyl-CoA + HCO3- <=> ADP + Orthophosphate + Malonyl-CoA (R00742, EC 6.4.1.2). Catalysed by acetyl-CoA carboxylase, biotin carboxylase subunit: G3A45_12575; acetyl-CoA carboxylase carboxyl transferase subunit alpha: G3A45_12585; acetyl-CoA carboxylase carboxyl transferase subunit beta: G3A45_12580; acetyl-CoA carboxylase biotin carboxyl carrier protein: accB (G3A45_12570).
  (S)-Methylmalonyl-CoA => (R)-Methylmalonyl-CoA. (R)-Methylmalonyl-CoA <=> (S)-Methylmalonyl-CoA (R02765, EC 5.1.99.1). Catalysed by methylmalonyl-CoA/ethylmalonyl-CoA epimerase: mce (G3A45_12745).
  (R)-Methylmalonyl-CoA <=> Succinyl-CoA (R00833, EC 5.4.99.2). Catalysed by methylmalonyl-CoA mutase, N-terminal domain: G3A45_12730; methylmalonyl-CoA mutase, C-terminal domain: G3A45_12735.
  Fumarate <=> (S)-Malate. (S)-Malate <=> Fumarate + H2O (R01082, EC 4.2.1.2). Catalysed by fumarate hydratase subunit alpha: G3A45_11240; fumarate hydratase subunit beta: G3A45_11235.
  Acetoacetyl-CoA => Acetyl-CoA. 2 Acetyl-CoA <=> CoA + Acetoacetyl-CoA (R00238, EC 2.3.1.9). Catalysed by acetyl-CoA C-acetyltransferase: G3A45_12600.
  Acetyl-CoA => Pyruvate. 2 Reduced ferredoxin + Acetyl-CoA + CO2 + 2 H+ <=> 2 Oxidized ferredoxin + Pyruvate + CoA (R01196, EC 1.2.7.1, 1.2.7.11). Catalysed by pyruvate ferredoxin oxidoreductase alpha subunit: porA (G3A45_11285); pyruvate ferredoxin oxidoreductase beta subunit: G3A45_11280; pyruvate ferredoxin oxidoreductase delta subunit: G3A45_11290; pyruvate ferredoxin oxidoreductase gamma subunit: G3A45_11295; 2-oxoglutarate/2-oxoacid ferredoxin oxidoreductase subunit alpha: G3A45_01210, G3A45_06960; 2-oxoglutarate/2-oxoacid ferredoxin oxidoreductase subunit beta: G3A45_01215, G3A45_06955.
  Pyruvate => Phosphoenolpyruvate. ATP + Pyruvate + H2O <=> AMP + Phosphoenolpyruvate + Orthophosphate (R00199, EC 2.7.9.2). Catalysed by pyruvate, water dikinase: ppsA (G3A45_05530).
  Succinyl-CoA => 2-Oxoglutarate. 2 Reduced ferredoxin + Succinyl-CoA + CO2 + 2 H+ <=> 2 Oxidized ferredoxin + 2-Oxoglutarate + CoA (R01197, EC 1.2.7.11, 1.2.7.3). Catalysed by 2-oxoglutarate/2-oxoacid ferredoxin oxidoreductase subunit alpha: G3A45_01210, G3A45_06960; 2-oxoglutarate/2-oxoacid ferredoxin oxidoreductase subunit beta: G3A45_01215, G3A45_06955; 2-oxoglutarate ferredoxin oxidoreductase subunit delta: G3A45_01205, G3A45_06965; 2-oxoglutarate ferredoxin oxidoreductase subunit gamma: G3A45_01220, G3A45_06950.
  CO2 => CO. CO + H2O + 2 Oxidized ferredoxin <=> CO2 + 2 Reduced ferredoxin + 2 H+ (R07157, EC 1.2.7.4). Catalysed by anaerobic carbon-monoxide dehydrogenase iron sulfur subunit: G3A45_00245; anaerobic carbon-monoxide dehydrogenase catalytic subunit: cooS (G3A45_00240).
  Formate + Tetrahydrofolate => 10-Formyltetrahydrofolate. Tetrahydrofolate + Formate + ATP <=> ADP + Orthophosphate + 10-Formyltetrahydrofolate (R00943, EC 6.3.4.3). Catalysed by formate--tetrahydrofolate ligase: G3A45_08675.
  10-Formyltetrahydrofolate => 5,10-Methenyltetrahydrofolate. 5,10-Methenyltetrahydrofolate + H2O <=> 10-Formyltetrahydrofolate + H+ (R01655, EC 3.5.4.9). Catalysed by methylenetetrahydrofolate dehydrogenase (NADP+) / methenyltetrahydrofolate cyclohydrolase: folD (G3A45_01010); methenyltetrahydrofolate cyclohydrolase: G3A45_08655.
  5,10-Methenyltetrahydrofolate => 5,10-Methylenetetrahydrofolate. 5,10-Methylenetetrahydrofolate + NADP+ <=> 5,10-Methenyltetrahydrofolate + NADPH (R01220, EC 1.5.1.5). Catalysed by methylenetetrahydrofolate dehydrogenase (NADP+) / methenyltetrahydrofolate cyclohydrolase: folD.

Modules complete in this genome
  Phosphate acetyltransferase-acetate kinase pathway, acetyl-CoA => acetate (M00579)
